# HL.SW.v1.0.G022544 targets (part 2 of 2)

Organism: Humulus lupulus
Source: PlantRegMap
Method: promoter scan with the factor's binding motif, no further support

Genes with the motif in their promoter, continued:
HL.SW.v1.0.G027437, HL.SW.v1.0.G043372, HL.SW.v1.0.G024523, HL.SW.v1.0.G025967, HL.SW.v1.0.G039129, HL.SW.v1.0.G005694, HL.SW.v1.0.G031331, HL.SW.v1.0.G034712, HL.SW.v1.0.G041424, HL.SW.v1.0.G036398, HL.SW.v1.0.G005742, HL.SW.v1.0.G000586, HL.SW.v1.0.G023203, HL.SW.v1.0.G032762, HL.SW.v1.0.G018117, HL.SW.v1.0.G044305, HL.SW.v1.0.G041932, HL.SW.v1.0.G035433, HL.SW.v1.0.G002316, HL.SW.v1.0.G001001, HL.SW.v1.0.G011065, HL.SW.v1.0.G033683, HL.SW.v1.0.G042898, HL.SW.v1.0.G003156, HL.SW.v1.0.G025671,
HL.SW.v1.0.G028263, HL.SW.v1.0.G036572, HL.SW.v1.0.G029627, HL.SW.v1.0.G035349, HL.SW.v1.0.G025687, HL.SW.v1.0.G012962, HL.SW.v1.0.G009887, HL.SW.v1.0.G002897, HL.SW.v1.0.G008843, HL.SW.v1.0.G024184, HL.SW.v1.0.G032974, HL.SW.v1.0.G019252, HL.SW.v1.0.G006671, HL.SW.v1.0.G006153, HL.SW.v1.0.G022753, HL.SW.v1.0.G014450, HL.SW.v1.0.G011485, HL.SW.v1.0.G032832, HL.SW.v1.0.G025342, HL.SW.v1.0.G046138, HL.SW.v1.0.G025519, HL.SW.v1.0.G029631, HL.SW.v1.0.G021749, HL.SW.v1.0.G041719, HL.SW.v1.0.G006626,
HL.SW.v1.0.G020075, HL.SW.v1.0.G028460, HL.SW.v1.0.G028872, HL.SW.v1.0.G018406, HL.SW.v1.0.G015581, HL.SW.v1.0.G040007, HL.SW.v1.0.G024024, HL.SW.v1.0.G034412, HL.SW.v1.0.G045341, HL.SW.v1.0.G021360, HL.SW.v1.0.G033725, HL.SW.v1.0.G036466, HL.SW.v1.0.G044775, HL.SW.v1.0.G010400, HL.SW.v1.0.G018392, HL.SW.v1.0.G023591, HL.SW.v1.0.G041842, HL.SW.v1.0.G038212, HL.SW.v1.0.G009743, HL.SW.v1.0.G007675, HL.SW.v1.0.G001320, HL.SW.v1.0.G013643, HL.SW.v1.0.G025221, HL.SW.v1.0.G000643, HL.SW.v1.0.G003267,
HL.SW.v1.0.G013690, HL.SW.v1.0.G040592, HL.SW.v1.0.G039903, HL.SW.v1.0.G042153, HL.SW.v1.0.G024764, HL.SW.v1.0.G013476, HL.SW.v1.0.G020139, HL.SW.v1.0.G046311, HL.SW.v1.0.G015827, HL.SW.v1.0.G023661, HL.SW.v1.0.G032327, HL.SW.v1.0.G040648, HL.SW.v1.0.G002003, HL.SW.v1.0.G026625, HL.SW.v1.0.G004413, HL.SW.v1.0.G006406, HL.SW.v1.0.G014111, HL.SW.v1.0.G009147, HL.SW.v1.0.G022726, HL.SW.v1.0.G033790, HL.SW.v1.0.G035766, HL.SW.v1.0.G026879, HL.SW.v1.0.G003724, HL.SW.v1.0.G003027, HL.SW.v1.0.G037106,
HL.SW.v1.0.G037959, HL.SW.v1.0.G021703, HL.SW.v1.0.G019512, HL.SW.v1.0.G005593, HL.SW.v1.0.G042064, HL.SW.v1.0.G035442, HL.SW.v1.0.G008759, HL.SW.v1.0.G028241, HL.SW.v1.0.G027413, HL.SW.v1.0.G045314, HL.SW.v1.0.G004741, HL.SW.v1.0.G041665, HL.SW.v1.0.G039450, HL.SW.v1.0.G041263, HL.SW.v1.0.G003765, HL.SW.v1.0.G008801, HL.SW.v1.0.G027028, HL.SW.v1.0.G013464, HL.SW.v1.0.G024329, HL.SW.v1.0.G009437, HL.SW.v1.0.G027029, HL.SW.v1.0.G011244, HL.SW.v1.0.G035764, HL.SW.v1.0.G002574, HL.SW.v1.0.G015586,
HL.SW.v1.0.G045556, HL.SW.v1.0.G012451, HL.SW.v1.0.G005980, HL.SW.v1.0.G043695, HL.SW.v1.0.G014375, HL.SW.v1.0.G031228, HL.SW.v1.0.G018533, HL.SW.v1.0.G014422, HL.SW.v1.0.G018161, HL.SW.v1.0.G030785, HL.SW.v1.0.G039056, HL.SW.v1.0.G016545, HL.SW.v1.0.G025139, HL.SW.v1.0.G024825, HL.SW.v1.0.G001738, HL.SW.v1.0.G015384, HL.SW.v1.0.G041648, HL.SW.v1.0.G006422, HL.SW.v1.0.G020301, HL.SW.v1.0.G010548, HL.SW.v1.0.G002988, HL.SW.v1.0.G026985, HL.SW.v1.0.G033375, HL.SW.v1.0.G027962, HL.SW.v1.0.G022475,
HL.SW.v1.0.G015768, HL.SW.v1.0.G004188, HL.SW.v1.0.G036846, HL.SW.v1.0.G035204, HL.SW.v1.0.G036393, HL.SW.v1.0.G039008, HL.SW.v1.0.G041224, HL.SW.v1.0.G043119, HL.SW.v1.0.G036575, HL.SW.v1.0.G041695, HL.SW.v1.0.G009931, HL.SW.v1.0.G012753, HL.SW.v1.0.G010036, HL.SW.v1.0.G040316, HL.SW.v1.0.G022230, HL.SW.v1.0.G045611, HL.SW.v1.0.G046436, HL.SW.v1.0.G010653, HL.SW.v1.0.G026935, HL.SW.v1.0.G032422, HL.SW.v1.0.G007268, HL.SW.v1.0.G031855, HL.SW.v1.0.G028225, HL.SW.v1.0.G020888, HL.SW.v1.0.G036703,
HL.SW.v1.0.G008800, HL.SW.v1.0.G034795, HL.SW.v1.0.G012141, HL.SW.v1.0.G003337, HL.SW.v1.0.G015337, HL.SW.v1.0.G032709, HL.SW.v1.0.G015464, HL.SW.v1.0.G017133, HL.SW.v1.0.G036589, HL.SW.v1.0.G018624, HL.SW.v1.0.G044608, HL.SW.v1.0.G044837, HL.SW.v1.0.G031854, HL.SW.v1.0.G021759, HL.SW.v1.0.G003636, HL.SW.v1.0.G028739, HL.SW.v1.0.G016454, HL.SW.v1.0.G033739, HL.SW.v1.0.G014367, HL.SW.v1.0.G027204, HL.SW.v1.0.G027607, HL.SW.v1.0.G018356, HL.SW.v1.0.G033856, HL.SW.v1.0.G002635, HL.SW.v1.0.G039874,
HL.SW.v1.0.G029358, HL.SW.v1.0.G012913, HL.SW.v1.0.G023172, HL.SW.v1.0.G021034, HL.SW.v1.0.G046014, HL.SW.v1.0.G009262, HL.SW.v1.0.G003117, HL.SW.v1.0.G040008, HL.SW.v1.0.G012281, HL.SW.v1.0.G010429, HL.SW.v1.0.G036397, HL.SW.v1.0.G034651, HL.SW.v1.0.G025985, HL.SW.v1.0.G015080, HL.SW.v1.0.G024349, HL.SW.v1.0.G022712, HL.SW.v1.0.G025166, HL.SW.v1.0.G000972, HL.SW.v1.0.G045974, HL.SW.v1.0.G041125, HL.SW.v1.0.G011888, HL.SW.v1.0.G014026, HL.SW.v1.0.G032151, HL.SW.v1.0.G018823, HL.SW.v1.0.G041149,
HL.SW.v1.0.G033579, HL.SW.v1.0.G009163, HL.SW.v1.0.G044869, HL.SW.v1.0.G042171, HL.SW.v1.0.G016334, HL.SW.v1.0.G007363, HL.SW.v1.0.G040550, HL.SW.v1.0.G018292, HL.SW.v1.0.G017322, HL.SW.v1.0.G016677, HL.SW.v1.0.G044576, HL.SW.v1.0.G045306, HL.SW.v1.0.G029973, HL.SW.v1.0.G031401, HL.SW.v1.0.G038937, HL.SW.v1.0.G025735, HL.SW.v1.0.G040352, HL.SW.v1.0.G015330, HL.SW.v1.0.G033661, HL.SW.v1.0.G021386, HL.SW.v1.0.G015741, HL.SW.v1.0.G015922, HL.SW.v1.0.G032186, HL.SW.v1.0.G002487, HL.SW.v1.0.G034052,
HL.SW.v1.0.G039879, HL.SW.v1.0.G012518, HL.SW.v1.0.G010663, HL.SW.v1.0.G019930, HL.SW.v1.0.G044688, HL.SW.v1.0.G024424, HL.SW.v1.0.G023344, HL.SW.v1.0.G012301, HL.SW.v1.0.G037425, HL.SW.v1.0.G042639, HL.SW.v1.0.G028517, HL.SW.v1.0.G032695, HL.SW.v1.0.G003885, HL.SW.v1.0.G006128, HL.SW.v1.0.G013722, HL.SW.v1.0.G021079, HL.SW.v1.0.G029809, HL.SW.v1.0.G040681, HL.SW.v1.0.G021104, HL.SW.v1.0.G022449, HL.SW.v1.0.G019403, HL.SW.v1.0.G016823, HL.SW.v1.0.G014028, HL.SW.v1.0.G019522, HL.SW.v1.0.G001972,
HL.SW.v1.0.G027720, HL.SW.v1.0.G039428, HL.SW.v1.0.G012365, HL.SW.v1.0.G026564, HL.SW.v1.0.G015626, HL.SW.v1.0.G003236, HL.SW.v1.0.G015826, HL.SW.v1.0.G038294, HL.SW.v1.0.G036517, HL.SW.v1.0.G039446, HL.SW.v1.0.G040529, HL.SW.v1.0.G041998, HL.SW.v1.0.G007384, HL.SW.v1.0.G011493, HL.SW.v1.0.G038882, HL.SW.v1.0.G014677, HL.SW.v1.0.G004185, HL.SW.v1.0.G006996, HL.SW.v1.0.G040456, HL.SW.v1.0.G008834, HL.SW.v1.0.G001435, HL.SW.v1.0.G034615, HL.SW.v1.0.G025103, HL.SW.v1.0.G028644, HL.SW.v1.0.G007958,
HL.SW.v1.0.G027147, HL.SW.v1.0.G015339, HL.SW.v1.0.G032226, HL.SW.v1.0.G013408, HL.SW.v1.0.G027806, HL.SW.v1.0.G018433, HL.SW.v1.0.G043490, HL.SW.v1.0.G041118, HL.SW.v1.0.G027133, HL.SW.v1.0.G013998, HL.SW.v1.0.G040199, HL.SW.v1.0.G044427, HL.SW.v1.0.G036119, HL.SW.v1.0.G013974, HL.SW.v1.0.G005228, HL.SW.v1.0.G028686, HL.SW.v1.0.G016299, HL.SW.v1.0.G004252, HL.SW.v1.0.G018602, HL.SW.v1.0.G014188, HL.SW.v1.0.G002341, HL.SW.v1.0.G017548, HL.SW.v1.0.G035223, HL.SW.v1.0.G037034, HL.SW.v1.0.G012868,
HL.SW.v1.0.G041655, HL.SW.v1.0.G045036, HL.SW.v1.0.G038363, HL.SW.v1.0.G015155, HL.SW.v1.0.G032927, HL.SW.v1.0.G010103, HL.SW.v1.0.G020801, HL.SW.v1.0.G027633, HL.SW.v1.0.G007524, HL.SW.v1.0.G025169, HL.SW.v1.0.G045830, HL.SW.v1.0.G045941, HL.SW.v1.0.G043803, HL.SW.v1.0.G036323, HL.SW.v1.0.G018979, HL.SW.v1.0.G045085, HL.SW.v1.0.G038626, HL.SW.v1.0.G006760, HL.SW.v1.0.G013208, HL.SW.v1.0.G031939, HL.SW.v1.0.G031686, HL.SW.v1.0.G013796, HL.SW.v1.0.G021396, HL.SW.v1.0.G012980, HL.SW.v1.0.G034134,
HL.SW.v1.0.G033119, HL.SW.v1.0.G032883, HL.SW.v1.0.G032374, HL.SW.v1.0.G030148, HL.SW.v1.0.G013478, HL.SW.v1.0.G040340, HL.SW.v1.0.G001339, HL.SW.v1.0.G020624, HL.SW.v1.0.G046380, HL.SW.v1.0.G026368, HL.SW.v1.0.G037464, HL.SW.v1.0.G010902, HL.SW.v1.0.G004832, HL.SW.v1.0.G040186, HL.SW.v1.0.G045562, HL.SW.v1.0.G006355, HL.SW.v1.0.G030061, HL.SW.v1.0.G008872, HL.SW.v1.0.G020953, HL.SW.v1.0.G036205, HL.SW.v1.0.G037881, HL.SW.v1.0.G003379, HL.SW.v1.0.G032985, HL.SW.v1.0.G046378, HL.SW.v1.0.G045681,
HL.SW.v1.0.G040568, HL.SW.v1.0.G004029, HL.SW.v1.0.G000255, HL.SW.v1.0.G010935, HL.SW.v1.0.G038010, HL.SW.v1.0.G026992, HL.SW.v1.0.G029561, HL.SW.v1.0.G035782, HL.SW.v1.0.G031681, HL.SW.v1.0.G025031, HL.SW.v1.0.G027235, HL.SW.v1.0.G012938, HL.SW.v1.0.G006631, HL.SW.v1.0.G037084, HL.SW.v1.0.G013946, HL.SW.v1.0.G030049, HL.SW.v1.0.G027945, HL.SW.v1.0.G009902, HL.SW.v1.0.G029080, HL.SW.v1.0.G028733, HL.SW.v1.0.G020808, HL.SW.v1.0.G004208, HL.SW.v1.0.G010177, HL.SW.v1.0.G038941, HL.SW.v1.0.G038914,
HL.SW.v1.0.G030561, HL.SW.v1.0.G045616, HL.SW.v1.0.G028251, HL.SW.v1.0.G041787, HL.SW.v1.0.G016646, HL.SW.v1.0.G020716, HL.SW.v1.0.G037300, HL.SW.v1.0.G028559, HL.SW.v1.0.G024963, HL.SW.v1.0.G003024, HL.SW.v1.0.G009110, HL.SW.v1.0.G034198, HL.SW.v1.0.G029237, HL.SW.v1.0.G008321, HL.SW.v1.0.G022783, HL.SW.v1.0.G030757, HL.SW.v1.0.G013312, HL.SW.v1.0.G020812, HL.SW.v1.0.G005762, HL.SW.v1.0.G015926, HL.SW.v1.0.G046263, HL.SW.v1.0.G005410, HL.SW.v1.0.G035334, HL.SW.v1.0.G045364, HL.SW.v1.0.G032836,
HL.SW.v1.0.G007261, HL.SW.v1.0.G017078, HL.SW.v1.0.G006699, HL.SW.v1.0.G023770, HL.SW.v1.0.G042842, HL.SW.v1.0.G039841, HL.SW.v1.0.G025301, HL.SW.v1.0.G044530, HL.SW.v1.0.G042804, HL.SW.v1.0.G041453, HL.SW.v1.0.G004969, HL.SW.v1.0.G042718, HL.SW.v1.0.G003412, HL.SW.v1.0.G010486, HL.SW.v1.0.G017736, HL.SW.v1.0.G043000, HL.SW.v1.0.G022289, HL.SW.v1.0.G030268, HL.SW.v1.0.G021694, HL.SW.v1.0.G036718, HL.SW.v1.0.G042784, HL.SW.v1.0.G033499, HL.SW.v1.0.G032685, HL.SW.v1.0.G014377, HL.SW.v1.0.G046451,
HL.SW.v1.0.G001490, HL.SW.v1.0.G014484, HL.SW.v1.0.G041692, HL.SW.v1.0.G022710, HL.SW.v1.0.G013210, HL.SW.v1.0.G027903, HL.SW.v1.0.G015843, HL.SW.v1.0.G026880, HL.SW.v1.0.G003323, HL.SW.v1.0.G030138, HL.SW.v1.0.G041320, HL.SW.v1.0.G005278, HL.SW.v1.0.G046724, HL.SW.v1.0.G041827, HL.SW.v1.0.G031065, HL.SW.v1.0.G020402, HL.SW.v1.0.G004684, HL.SW.v1.0.G004032, HL.SW.v1.0.G016187, HL.SW.v1.0.G024104, HL.SW.v1.0.G007956, HL.SW.v1.0.G005395, HL.SW.v1.0.G012964, HL.SW.v1.0.G013205, HL.SW.v1.0.G039692,
HL.SW.v1.0.G015545, HL.SW.v1.0.G004548, HL.SW.v1.0.G009618, HL.SW.v1.0.G012958, HL.SW.v1.0.G022734, HL.SW.v1.0.G021785, HL.SW.v1.0.G017540, HL.SW.v1.0.G026693, HL.SW.v1.0.G025131, HL.SW.v1.0.G022953, HL.SW.v1.0.G044839, HL.SW.v1.0.G023175, HL.SW.v1.0.G016709, HL.SW.v1.0.G041584, HL.SW.v1.0.G018271, HL.SW.v1.0.G022840, HL.SW.v1.0.G040919, HL.SW.v1.0.G025089, HL.SW.v1.0.G005812, HL.SW.v1.0.G001433, HL.SW.v1.0.G023347, HL.SW.v1.0.G014889, HL.SW.v1.0.G006031, HL.SW.v1.0.G000136, HL.SW.v1.0.G033506,
HL.SW.v1.0.G040667, HL.SW.v1.0.G031486, HL.SW.v1.0.G013648, HL.SW.v1.0.G043258, HL.SW.v1.0.G040713, HL.SW.v1.0.G031825, HL.SW.v1.0.G029970, HL.SW.v1.0.G020745, HL.SW.v1.0.G000061, HL.SW.v1.0.G040528, HL.SW.v1.0.G044980, HL.SW.v1.0.G018678, HL.SW.v1.0.G042793, HL.SW.v1.0.G043437, HL.SW.v1.0.G011225, HL.SW.v1.0.G026399, HL.SW.v1.0.G005062, HL.SW.v1.0.G014574, HL.SW.v1.0.G045438, HL.SW.v1.0.G009596, HL.SW.v1.0.G038202, HL.SW.v1.0.G034999, HL.SW.v1.0.G038633, HL.SW.v1.0.G042689, HL.SW.v1.0.G001011,
HL.SW.v1.0.G040334, HL.SW.v1.0.G012039, HL.SW.v1.0.G028220, HL.SW.v1.0.G015830, HL.SW.v1.0.G007678, HL.SW.v1.0.G034060, HL.SW.v1.0.G040595, HL.SW.v1.0.G046132, HL.SW.v1.0.G013252, HL.SW.v1.0.G027074, HL.SW.v1.0.G041861, HL.SW.v1.0.G022816, HL.SW.v1.0.G038612, HL.SW.v1.0.G019928, HL.SW.v1.0.G025780, HL.SW.v1.0.G017129, HL.SW.v1.0.G028176, HL.SW.v1.0.G021307, HL.SW.v1.0.G029858, HL.SW.v1.0.G028340, HL.SW.v1.0.G015627, HL.SW.v1.0.G004151, HL.SW.v1.0.G035022, HL.SW.v1.0.G011808, HL.SW.v1.0.G016713,
HL.SW.v1.0.G028871, HL.SW.v1.0.G030152, HL.SW.v1.0.G001002, HL.SW.v1.0.G037250, HL.SW.v1.0.G012784, HL.SW.v1.0.G015003, HL.SW.v1.0.G021867, HL.SW.v1.0.G027068, HL.SW.v1.0.G028043, HL.SW.v1.0.G041588, HL.SW.v1.0.G043111, HL.SW.v1.0.G007939, HL.SW.v1.0.G040055, HL.SW.v1.0.G024773, HL.SW.v1.0.G025655, HL.SW.v1.0.G017372, HL.SW.v1.0.G004740, HL.SW.v1.0.G024059, HL.SW.v1.0.G008924, HL.SW.v1.0.G041696, HL.SW.v1.0.G037099, HL.SW.v1.0.G044909, HL.SW.v1.0.G024689, HL.SW.v1.0.G009913, HL.SW.v1.0.G041050,
HL.SW.v1.0.G003343, HL.SW.v1.0.G032353, HL.SW.v1.0.G007662, HL.SW.v1.0.G019186, HL.SW.v1.0.G000453, HL.SW.v1.0.G040865, HL.SW.v1.0.G019102, HL.SW.v1.0.G029671, HL.SW.v1.0.G023822, HL.SW.v1.0.G032879, HL.SW.v1.0.G011826, HL.SW.v1.0.G037641, HL.SW.v1.0.G039372, HL.SW.v1.0.G014733, HL.SW.v1.0.G043822, HL.SW.v1.0.G004967, HL.SW.v1.0.G025792, HL.SW.v1.0.G030713, HL.SW.v1.0.G036377, HL.SW.v1.0.G027034, HL.SW.v1.0.G029732, HL.SW.v1.0.G023119, HL.SW.v1.0.G004885, HL.SW.v1.0.G009053, HL.SW.v1.0.G002419,
HL.SW.v1.0.G005460, HL.SW.v1.0.G011858, HL.SW.v1.0.G042167, HL.SW.v1.0.G003763, HL.SW.v1.0.G021323, HL.SW.v1.0.G004589, HL.SW.v1.0.G024330, HL.SW.v1.0.G032513, HL.SW.v1.0.G038466, HL.SW.v1.0.G000603, HL.SW.v1.0.G015790, HL.SW.v1.0.G020963, HL.SW.v1.0.G035455, HL.SW.v1.0.G041480, HL.SW.v1.0.G027428, HL.SW.v1.0.G020282, HL.SW.v1.0.G007254, HL.SW.v1.0.G017505, HL.SW.v1.0.G033479, HL.SW.v1.0.G006161, HL.SW.v1.0.G012318, HL.SW.v1.0.G005058, HL.SW.v1.0.G016783, HL.SW.v1.0.G026147, HL.SW.v1.0.G031042,
HL.SW.v1.0.G030863, HL.SW.v1.0.G029745, HL.SW.v1.0.G020215, HL.SW.v1.0.G005054, HL.SW.v1.0.G025908, HL.SW.v1.0.G026952, HL.SW.v1.0.G019267, HL.SW.v1.0.G027205, HL.SW.v1.0.G018019, HL.SW.v1.0.G014620, HL.SW.v1.0.G040792, HL.SW.v1.0.G013933, HL.SW.v1.0.G008788, HL.SW.v1.0.G034723, HL.SW.v1.0.G038796, HL.SW.v1.0.G002526, HL.SW.v1.0.G041232, HL.SW.v1.0.G010955, HL.SW.v1.0.G004775, HL.SW.v1.0.G003800, HL.SW.v1.0.G000949, HL.SW.v1.0.G039399, HL.SW.v1.0.G004210, HL.SW.v1.0.G017686, HL.SW.v1.0.G011538,
HL.SW.v1.0.G035199, HL.SW.v1.0.G020579, HL.SW.v1.0.G023159, HL.SW.v1.0.G021028, HL.SW.v1.0.G018087, HL.SW.v1.0.G042661, HL.SW.v1.0.G041707, HL.SW.v1.0.G046575, HL.SW.v1.0.G035189, HL.SW.v1.0.G010526, HL.SW.v1.0.G041142, HL.SW.v1.0.G002608, HL.SW.v1.0.G022225, HL.SW.v1.0.G044407, HL.SW.v1.0.G028858, HL.SW.v1.0.G007562, HL.SW.v1.0.G006798, HL.SW.v1.0.G035434, HL.SW.v1.0.G025252, HL.SW.v1.0.G014720, HL.SW.v1.0.G039499, HL.SW.v1.0.G037301, HL.SW.v1.0.G000143, HL.SW.v1.0.G024422, HL.SW.v1.0.G004857,
HL.SW.v1.0.G023272, HL.SW.v1.0.G034737, HL.SW.v1.0.G031016, HL.SW.v1.0.G041988, HL.SW.v1.0.G028966, HL.SW.v1.0.G001608, HL.SW.v1.0.G003545, HL.SW.v1.0.G000093, HL.SW.v1.0.G022739, HL.SW.v1.0.G038498, HL.SW.v1.0.G027506, HL.SW.v1.0.G025338, HL.SW.v1.0.G041260, HL.SW.v1.0.G018872, HL.SW.v1.0.G025222, HL.SW.v1.0.G016981, HL.SW.v1.0.G045053, HL.SW.v1.0.G024027, HL.SW.v1.0.G033573, HL.SW.v1.0.G021964, HL.SW.v1.0.G026143, HL.SW.v1.0.G026163, HL.SW.v1.0.G031034, HL.SW.v1.0.G019324, HL.SW.v1.0.G010594,
HL.SW.v1.0.G043882, HL.SW.v1.0.G018527, HL.SW.v1.0.G001123, HL.SW.v1.0.G014411, HL.SW.v1.0.G031518, HL.SW.v1.0.G012747, HL.SW.v1.0.G014140, HL.SW.v1.0.G023588, HL.SW.v1.0.G046091, HL.SW.v1.0.G001275, HL.SW.v1.0.G011231, HL.SW.v1.0.G002354, HL.SW.v1.0.G016527, HL.SW.v1.0.G026614, HL.SW.v1.0.G011419, HL.SW.v1.0.G001519, HL.SW.v1.0.G016754, HL.SW.v1.0.G025148, HL.SW.v1.0.G022294, HL.SW.v1.0.G044619, HL.SW.v1.0.G043552, HL.SW.v1.0.G037583, HL.SW.v1.0.G018328, HL.SW.v1.0.G039361, HL.SW.v1.0.G042644,
HL.SW.v1.0.G036988, HL.SW.v1.0.G015551, HL.SW.v1.0.G024932, HL.SW.v1.0.G045732, HL.SW.v1.0.G003734, HL.SW.v1.0.G009349, HL.SW.v1.0.G040521, HL.SW.v1.0.G007656, HL.SW.v1.0.G007473, HL.SW.v1.0.G009662, HL.SW.v1.0.G015985, HL.SW.v1.0.G002930, HL.SW.v1.0.G027110, HL.SW.v1.0.G027108, HL.SW.v1.0.G009471, HL.SW.v1.0.G024711, HL.SW.v1.0.G029689, HL.SW.v1.0.G009492, HL.SW.v1.0.G002611, HL.SW.v1.0.G021134, HL.SW.v1.0.G013945, HL.SW.v1.0.G038395, HL.SW.v1.0.G012322, HL.SW.v1.0.G032215, HL.SW.v1.0.G036541,
HL.SW.v1.0.G001026, HL.SW.v1.0.G007274, HL.SW.v1.0.G025267, HL.SW.v1.0.G044166, HL.SW.v1.0.G000205, HL.SW.v1.0.G041495, HL.SW.v1.0.G011869, HL.SW.v1.0.G006901, HL.SW.v1.0.G013851, HL.SW.v1.0.G010464, HL.SW.v1.0.G044239, HL.SW.v1.0.G000894, HL.SW.v1.0.G045491, HL.SW.v1.0.G007577, HL.SW.v1.0.G036739, HL.SW.v1.0.G044577, HL.SW.v1.0.G017557, HL.SW.v1.0.G039941, HL.SW.v1.0.G017925, HL.SW.v1.0.G016337, HL.SW.v1.0.G036975, HL.SW.v1.0.G028389, HL.SW.v1.0.G018289, HL.SW.v1.0.G011398, HL.SW.v1.0.G009430,
HL.SW.v1.0.G042614, HL.SW.v1.0.G004785, HL.SW.v1.0.G026385, HL.SW.v1.0.G028585, HL.SW.v1.0.G005759, HL.SW.v1.0.G035786, HL.SW.v1.0.G025247, HL.SW.v1.0.G037417, HL.SW.v1.0.G036832, HL.SW.v1.0.G025979, HL.SW.v1.0.G004588, HL.SW.v1.0.G007500, HL.SW.v1.0.G037295, HL.SW.v1.0.G027365, HL.SW.v1.0.G009253, HL.SW.v1.0.G025885, HL.SW.v1.0.G043234, HL.SW.v1.0.G007255, HL.SW.v1.0.G016427, HL.SW.v1.0.G005974, HL.SW.v1.0.G040100, HL.SW.v1.0.G034690, HL.SW.v1.0.G001796, HL.SW.v1.0.G020312, HL.SW.v1.0.G017245,
HL.SW.v1.0.G038555, HL.SW.v1.0.G044489, HL.SW.v1.0.G012648, HL.SW.v1.0.G000238, HL.SW.v1.0.G033175, HL.SW.v1.0.G002082, HL.SW.v1.0.G039068, HL.SW.v1.0.G017122, HL.SW.v1.0.G001930, HL.SW.v1.0.G019299, HL.SW.v1.0.G018275, HL.SW.v1.0.G036860, HL.SW.v1.0.G018220, HL.SW.v1.0.G000428, HL.SW.v1.0.G004438, HL.SW.v1.0.G014329, HL.SW.v1.0.G042369, HL.SW.v1.0.G030381, HL.SW.v1.0.G022977, HL.SW.v1.0.G039285, HL.SW.v1.0.G029171, HL.SW.v1.0.G033518, HL.SW.v1.0.G039925, HL.SW.v1.0.G013270, HL.SW.v1.0.G007408,
HL.SW.v1.0.G009361, HL.SW.v1.0.G046441, HL.SW.v1.0.G012663, HL.SW.v1.0.G013097, HL.SW.v1.0.G040532, HL.SW.v1.0.G001598, HL.SW.v1.0.G035000, HL.SW.v1.0.G044317, HL.SW.v1.0.G013652, HL.SW.v1.0.G001396, HL.SW.v1.0.G016407, HL.SW.v1.0.G022505, HL.SW.v1.0.G035597, HL.SW.v1.0.G027781, HL.SW.v1.0.G012134, HL.SW.v1.0.G003772, HL.SW.v1.0.G033527, HL.SW.v1.0.G032289, HL.SW.v1.0.G005696, HL.SW.v1.0.G023500, HL.SW.v1.0.G006687, HL.SW.v1.0.G025843, HL.SW.v1.0.G013263, HL.SW.v1.0.G011251, HL.SW.v1.0.G013546,
HL.SW.v1.0.G042083, HL.SW.v1.0.G040661, HL.SW.v1.0.G023938, HL.SW.v1.0.G018997, HL.SW.v1.0.G036939, HL.SW.v1.0.G039482, HL.SW.v1.0.G039815, HL.SW.v1.0.G046430, HL.SW.v1.0.G030982, HL.SW.v1.0.G003715, HL.SW.v1.0.G017978, HL.SW.v1.0.G040766, HL.SW.v1.0.G030810, HL.SW.v1.0.G033721, HL.SW.v1.0.G011126, HL.SW.v1.0.G010362, HL.SW.v1.0.G024426, HL.SW.v1.0.G016589, HL.SW.v1.0.G029817, HL.SW.v1.0.G039645, HL.SW.v1.0.G004281, HL.SW.v1.0.G021327, HL.SW.v1.0.G014718, HL.SW.v1.0.G038703, HL.SW.v1.0.G017913,
HL.SW.v1.0.G037511, HL.SW.v1.0.G046519, HL.SW.v1.0.G010595, HL.SW.v1.0.G012084, HL.SW.v1.0.G031390, HL.SW.v1.0.G038286, HL.SW.v1.0.G019226, HL.SW.v1.0.G001875, HL.SW.v1.0.G036597, HL.SW.v1.0.G046375, HL.SW.v1.0.G012463, HL.SW.v1.0.G004826, HL.SW.v1.0.G005717, HL.SW.v1.0.G014387, HL.SW.v1.0.G039231, HL.SW.v1.0.G016080, HL.SW.v1.0.G027823, HL.SW.v1.0.G011589, HL.SW.v1.0.G010117, HL.SW.v1.0.G004199, HL.SW.v1.0.G025144, HL.SW.v1.0.G036710, HL.SW.v1.0.G003980, HL.SW.v1.0.G042384, HL.SW.v1.0.G035225,
HL.SW.v1.0.G026006, HL.SW.v1.0.G042476, HL.SW.v1.0.G024164, HL.SW.v1.0.G022405, HL.SW.v1.0.G002394, HL.SW.v1.0.G007720, HL.SW.v1.0.G002894, HL.SW.v1.0.G009165, HL.SW.v1.0.G016361, HL.SW.v1.0.G028322, HL.SW.v1.0.G030605, HL.SW.v1.0.G043092, HL.SW.v1.0.G046588, HL.SW.v1.0.G019784, HL.SW.v1.0.G029470, HL.SW.v1.0.G026718, HL.SW.v1.0.G007378, HL.SW.v1.0.G002441, HL.SW.v1.0.G019781, HL.SW.v1.0.G043103, HL.SW.v1.0.G027913, HL.SW.v1.0.G031632, HL.SW.v1.0.G020007, HL.SW.v1.0.G020401, HL.SW.v1.0.G026258,
HL.SW.v1.0.G000678, HL.SW.v1.0.G020853, HL.SW.v1.0.G002647, HL.SW.v1.0.G026363, HL.SW.v1.0.G044103, HL.SW.v1.0.G041621, HL.SW.v1.0.G028096, HL.SW.v1.0.G009011, HL.SW.v1.0.G022183, HL.SW.v1.0.G033431, HL.SW.v1.0.G013555, HL.SW.v1.0.G033309, HL.SW.v1.0.G010407, HL.SW.v1.0.G008221, HL.SW.v1.0.G045847, HL.SW.v1.0.G035885, HL.SW.v1.0.G029249, HL.SW.v1.0.G007607, HL.SW.v1.0.G026183, HL.SW.v1.0.G045449, HL.SW.v1.0.G040247, HL.SW.v1.0.G037463, HL.SW.v1.0.G033542, HL.SW.v1.0.G003662, HL.SW.v1.0.G024484,
HL.SW.v1.0.G020237, HL.SW.v1.0.G006064, HL.SW.v1.0.G005866, HL.SW.v1.0.G028468, HL.SW.v1.0.G043530, HL.SW.v1.0.G038095, HL.SW.v1.0.G001708, HL.SW.v1.0.G038382, HL.SW.v1.0.G025420, HL.SW.v1.0.G037336, HL.SW.v1.0.G042833, HL.SW.v1.0.G033340, HL.SW.v1.0.G025197, HL.SW.v1.0.G014355, HL.SW.v1.0.G011312, HL.SW.v1.0.G023256, HL.SW.v1.0.G038418, HL.SW.v1.0.G005619, HL.SW.v1.0.G034591, HL.SW.v1.0.G000137, HL.SW.v1.0.G038048, HL.SW.v1.0.G040312, HL.SW.v1.0.G040109, HL.SW.v1.0.G017153, HL.SW.v1.0.G008283,
HL.SW.v1.0.G022063, HL.SW.v1.0.G044416, HL.SW.v1.0.G044440, HL.SW.v1.0.G000088, HL.SW.v1.0.G010398, HL.SW.v1.0.G045888, HL.SW.v1.0.G045387, HL.SW.v1.0.G028456, HL.SW.v1.0.G011457, HL.SW.v1.0.G045291, HL.SW.v1.0.G007103, HL.SW.v1.0.G021496, HL.SW.v1.0.G042729, HL.SW.v1.0.G029238, HL.SW.v1.0.G027891, HL.SW.v1.0.G007840, HL.SW.v1.0.G031342, HL.SW.v1.0.G028765, HL.SW.v1.0.G041650, HL.SW.v1.0.G021124, HL.SW.v1.0.G042142, HL.SW.v1.0.G023035, HL.SW.v1.0.G011855, HL.SW.v1.0.G010523, HL.SW.v1.0.G043010,
HL.SW.v1.0.G014754, HL.SW.v1.0.G005579, HL.SW.v1.0.G042470, HL.SW.v1.0.G032596, HL.SW.v1.0.G029818, HL.SW.v1.0.G002218, HL.SW.v1.0.G003647, HL.SW.v1.0.G027933, HL.SW.v1.0.G016254, HL.SW.v1.0.G014809, HL.SW.v1.0.G033546, HL.SW.v1.0.G014844, HL.SW.v1.0.G011693, HL.SW.v1.0.G043617, HL.SW.v1.0.G040647, HL.SW.v1.0.G018618, HL.SW.v1.0.G006259, HL.SW.v1.0.G021863, HL.SW.v1.0.G038310, HL.SW.v1.0.G044007, HL.SW.v1.0.G024469, HL.SW.v1.0.G008079, HL.SW.v1.0.G032765, HL.SW.v1.0.G006554, HL.SW.v1.0.G000288,
HL.SW.v1.0.G041233, HL.SW.v1.0.G006159, HL.SW.v1.0.G003085, HL.SW.v1.0.G045692, HL.SW.v1.0.G015019, HL.SW.v1.0.G023647, HL.SW.v1.0.G044450, HL.SW.v1.0.G034681, HL.SW.v1.0.G024686, HL.SW.v1.0.G030833, HL.SW.v1.0.G041240, HL.SW.v1.0.G041351, HL.SW.v1.0.G043761, HL.SW.v1.0.G015272, HL.SW.v1.0.G012903, HL.SW.v1.0.G024525, HL.SW.v1.0.G012031, HL.SW.v1.0.G019153, HL.SW.v1.0.G004754, HL.SW.v1.0.G034677, HL.SW.v1.0.G041496, HL.SW.v1.0.G045042, HL.SW.v1.0.G014416, HL.SW.v1.0.G014465, HL.SW.v1.0.G022625,
HL.SW.v1.0.G015408, HL.SW.v1.0.G011881, HL.SW.v1.0.G034229, HL.SW.v1.0.G022624, HL.SW.v1.0.G004434, HL.SW.v1.0.G025540, HL.SW.v1.0.G008401, HL.SW.v1.0.G013284, HL.SW.v1.0.G012863, HL.SW.v1.0.G010282, HL.SW.v1.0.G032932, HL.SW.v1.0.G027906, HL.SW.v1.0.G013226, HL.SW.v1.0.G001856, HL.SW.v1.0.G014472, HL.SW.v1.0.G027907, HL.SW.v1.0.G035763, HL.SW.v1.0.G044878, HL.SW.v1.0.G012968, HL.SW.v1.0.G011932, HL.SW.v1.0.G029961, HL.SW.v1.0.G032873, HL.SW.v1.0.G006250, HL.SW.v1.0.G005848, HL.SW.v1.0.G044588,
HL.SW.v1.0.G013783, HL.SW.v1.0.G016418, HL.SW.v1.0.G002829, HL.SW.v1.0.G035904, HL.SW.v1.0.G036242, HL.SW.v1.0.G009603, HL.SW.v1.0.G003714, HL.SW.v1.0.G016502, HL.SW.v1.0.G001970, HL.SW.v1.0.G043106, HL.SW.v1.0.G000351, HL.SW.v1.0.G031900, HL.SW.v1.0.G046307, HL.SW.v1.0.G030071, HL.SW.v1.0.G000549, HL.SW.v1.0.G035385, HL.SW.v1.0.G038683, HL.SW.v1.0.G009754, HL.SW.v1.0.G038844, HL.SW.v1.0.G025258, HL.SW.v1.0.G012111, HL.SW.v1.0.G011641, HL.SW.v1.0.G028224, HL.SW.v1.0.G018286, HL.SW.v1.0.G028497,
HL.SW.v1.0.G016695, HL.SW.v1.0.G037930, HL.SW.v1.0.G001631, HL.SW.v1.0.G034317, HL.SW.v1.0.G008839, HL.SW.v1.0.G000062, HL.SW.v1.0.G029194, HL.SW.v1.0.G032965, HL.SW.v1.0.G025708, HL.SW.v1.0.G006123, HL.SW.v1.0.G004757, HL.SW.v1.0.G022477, HL.SW.v1.0.G005233, HL.SW.v1.0.G007025, HL.SW.v1.0.G028219, HL.SW.v1.0.G043958, HL.SW.v1.0.G012433, HL.SW.v1.0.G028985, HL.SW.v1.0.G045919, HL.SW.v1.0.G015294, HL.SW.v1.0.G038325, HL.SW.v1.0.G042191, HL.SW.v1.0.G036328, HL.SW.v1.0.G018094, HL.SW.v1.0.G046645,
HL.SW.v1.0.G041287, HL.SW.v1.0.G022423, HL.SW.v1.0.G032491, HL.SW.v1.0.G026687, HL.SW.v1.0.G044430, HL.SW.v1.0.G036164, HL.SW.v1.0.G017558, HL.SW.v1.0.G027268, HL.SW.v1.0.G015383, HL.SW.v1.0.G013723, HL.SW.v1.0.G007534, HL.SW.v1.0.G005253, HL.SW.v1.0.G041904, HL.SW.v1.0.G009134, HL.SW.v1.0.G031408, HL.SW.v1.0.G011732, HL.SW.v1.0.G012795, HL.SW.v1.0.G008237, HL.SW.v1.0.G043353, HL.SW.v1.0.G000163, HL.SW.v1.0.G040894, HL.SW.v1.0.G002232, HL.SW.v1.0.G018459, HL.SW.v1.0.G031378, HL.SW.v1.0.G033301,
HL.SW.v1.0.G005324, HL.SW.v1.0.G035420, HL.SW.v1.0.G026881, HL.SW.v1.0.G015315, HL.SW.v1.0.G024355, HL.SW.v1.0.G023322, HL.SW.v1.0.G029064, HL.SW.v1.0.G033726, HL.SW.v1.0.G031189, HL.SW.v1.0.G019624, HL.SW.v1.0.G000349, HL.SW.v1.0.G028020, HL.SW.v1.0.G025473, HL.SW.v1.0.G004307, HL.SW.v1.0.G026590, HL.SW.v1.0.G000680, HL.SW.v1.0.G046498, HL.SW.v1.0.G003009, HL.SW.v1.0.G008235, HL.SW.v1.0.G016540, HL.SW.v1.0.G024215, HL.SW.v1.0.G043363, HL.SW.v1.0.G042526, HL.SW.v1.0.G015468, HL.SW.v1.0.G015174,
HL.SW.v1.0.G004816, HL.SW.v1.0.G009907, HL.SW.v1.0.G029980, HL.SW.v1.0.G000624, HL.SW.v1.0.G027329, HL.SW.v1.0.G003188, HL.SW.v1.0.G023894, HL.SW.v1.0.G034565, HL.SW.v1.0.G026906, HL.SW.v1.0.G041049, HL.SW.v1.0.G025249, HL.SW.v1.0.G036111, HL.SW.v1.0.G044754, HL.SW.v1.0.G020912, HL.SW.v1.0.G037124, HL.SW.v1.0.G000641, HL.SW.v1.0.G040376, HL.SW.v1.0.G028942, HL.SW.v1.0.G039210, HL.SW.v1.0.G020758, HL.SW.v1.0.G011606, HL.SW.v1.0.G033241, HL.SW.v1.0.G031376, HL.SW.v1.0.G043023, HL.SW.v1.0.G033770,
HL.SW.v1.0.G000710, HL.SW.v1.0.G003789, HL.SW.v1.0.G040818, HL.SW.v1.0.G001321, HL.SW.v1.0.G010065, HL.SW.v1.0.G026161, HL.SW.v1.0.G022709, HL.SW.v1.0.G026530, HL.SW.v1.0.G000835, HL.SW.v1.0.G021052, HL.SW.v1.0.G006847, HL.SW.v1.0.G015984, HL.SW.v1.0.G025729, HL.SW.v1.0.G015616, HL.SW.v1.0.G019639, HL.SW.v1.0.G022891, HL.SW.v1.0.G014687, HL.SW.v1.0.G010575, HL.SW.v1.0.G038192, HL.SW.v1.0.G012026, HL.SW.v1.0.G007737, HL.SW.v1.0.G035752, HL.SW.v1.0.G008667, HL.SW.v1.0.G042279, HL.SW.v1.0.G033857,
HL.SW.v1.0.G041943, HL.SW.v1.0.G019174, HL.SW.v1.0.G026371, HL.SW.v1.0.G007571, HL.SW.v1.0.G002672, HL.SW.v1.0.G042190, HL.SW.v1.0.G000621, HL.SW.v1.0.G015870, HL.SW.v1.0.G017769, HL.SW.v1.0.G005748, HL.SW.v1.0.G038702, HL.SW.v1.0.G023346, HL.SW.v1.0.G014898, HL.SW.v1.0.G016349, HL.SW.v1.0.G027825, HL.SW.v1.0.G032229, HL.SW.v1.0.G029895, HL.SW.v1.0.G034960, HL.SW.v1.0.G036355, HL.SW.v1.0.G018691, HL.SW.v1.0.G029025, HL.SW.v1.0.G006888, HL.SW.v1.0.G029755, HL.SW.v1.0.G043474, HL.SW.v1.0.G039256,
HL.SW.v1.0.G028970, HL.SW.v1.0.G016363, HL.SW.v1.0.G008838, HL.SW.v1.0.G025641, HL.SW.v1.0.G006799, HL.SW.v1.0.G035775
